Pathway: Biosynthesis of enediyne antibiotics - Agromyces larvae
KEGG pathway alav01059
Organism: Agromyces larvae (Prokaryotes > Bacteria > Actinomycetota > Agromyces)
Projected from a reference pathway through KEGG orthologs, so not all of it need apply to this organism.
Class: Metabolism > Metabolism of terpenoids and polyketides

Genes
- MTO99_11715: epoxide hydrolase 1 [K21159]
- MTO99_14450: epoxide hydrolase [K21159]
